Organism: Pacificibacter maritimus. Proteins placed by automatic annotation (unreviewed entries).

Sub-pathway: AMP from IMP
Step 1 of 2: adenylosuccinate synthase (EC 6.3.4.4). Genes: purA (EDD53_0138, A0A3N4UQU4)
  IMP + L-aspartate + GTP = N(6)-(1,2-dicarboxyethyl)-AMP + GDP + phosphate + 2 H(+) [RHEA:15753]
Step 2 of 2: adenylosuccinate lyase (EC 4.3.2.2). Genes: EDD53_0358 (A0A3N4ULC7)
  (2S)-2-[5-amino-1-(5-phospho-beta-D-ribosyl)imidazole-4-carboxamido]succinate = 5-amino-1-(5-phospho-beta-D-ribosyl)imidazole-4-carboxamide + fumarate [RHEA:23920]
  N(6)-(1,2-dicarboxyethyl)-AMP = fumarate + AMP [RHEA:16853]

Pathway: AMP biosynthesis via de novo pathway (purine metabolism) in Pacificibacter maritimus.
